putrescine biosynthesis I

Organism: Oryza sativa japonica Nipponbare
Source: RiceCyc 3.0 (computationally predicted pathway/genome database)

Identifier: PWY-40
Pathway class: Putrescine Biosynthesis
Part of: superpathway of polyamine biosynthesis I
Linked pathways: putrescine -> spermidine biosynthesis
Expected taxonomic range: Bacteria
Evidence: computational

Reaction steps:
1. L-arginine => CO2 + agmatine (EC 4.1.1.19; ARGDECARBOX-RXN)
   enzyme: unnamed (annotated "POLYAMINSYN3-PWY"), encoded by LOC_Os08g33620.1 (LOC_OS08G33620.1)
   enzyme: arginine decarboxylase, encoded by LOC_Os06g04070.1 (LOC_OS06G04070.1), LOC_Os04g01690.1 (LOC_OS04G01690.1)
2. H2O + agmatine => urea + putrescine (EC 3.5.3.11; AGMATIN-RXN)
   enzyme: agmatinase, encoded by LOC_Os04g01590.1 (LOC_OS04G01590.1)

Genes (4): LOC_Os08g33620.1, LOC_Os06g04070.1, LOC_Os04g01690.1, LOC_Os04g01590.1
